Carbohydrate-active enzymes of one genome, by CAZy family (locus or protein name [GenBank protein]).
Glycoside Hydrolases (GH) in 50 proteins; GlycosylTransferases (GT) in 51 proteins; Carbohydrate Esterases (CE) in 3 proteins; Auxiliary Activitys (AA) in 1 proteins; Carbohydrate-Binding Modules (CBM) in 11 proteins

GH1 (4): ACRA7N_02440 [XUU48542.1]; ACRA7N_00370 [XUU48172.1]; ACRA7N_12915 [XUU50503.1]; ACRA7N_03855 [XUU48813.1]
GH2 (2): ACRA7N_16790 [XUU46460.1]; ACRA7N_09925 (EbgA) [XUU49939.1]
GH3 (3): ACRA7N_06985 (BglX) [XUU49392.1]; ACRA7N_09660 (NagZ) [XUU49893.1]; ACRA7N_11860 [XUU50305.1]
GH4 (2): ACRA7N_24010 [XUU47796.1]; ACRA7N_10145 [XUU49983.1]
GH8 (1): ACRA7N_00490 (BcsZ) [XUU50512.1]
GH13 (3): ACRA7N_00075 [XUU48118.1]; ACRA7N_07075 (AmyA) [XUU49409.1]; ACRA7N_02245 (TreC) [XUU48505.1]
GH18 (2): ACRA7N_14395 [XUU46003.1]; ACRA7N_00425 [XUU48180.1]
GH18+CBM12 (1): ACRA7N_06155 [XUU49236.1]
GH18+CBM5 (1): ACRA7N_18680 [XUU46809.1]
GH20 (2): ACRA7N_06200 [XUU49245.1]; ACRA7N_02265 [XUU48509.1]
GH23 (5): ACRA7N_21740 (MltC) [XUU47382.1]; ACRA7N_22285 [XUU47471.1]; ACRA7N_11170 [XUU50177.1]; ACRA7N_03085 (SltY) [XUU48664.1]; ACRA7N_19515 (MltF) [XUU50650.1]
GH23+CBM50+CBM50 (1): ACRA7N_04095 (MltD) [XUU48849.1]
GH24 (6): ACRA7N_13555 [XUU45851.1]; ACRA7N_05695 [XUU49155.1]; ACRA7N_10470 [XUU50043.1]; ACRA7N_19750 [XUU47012.1]; ACRA7N_03990 [XUU48834.1]; ACRA7N_15760 [XUU46266.1]
GH31 (1): ACRA7N_19270 [XUU46917.1]
GH32 (2): ACRA7N_22230 [XUU50678.1]; ACRA7N_10880 [XUU50122.1]
GH63 (1): ACRA7N_09910 (YgjK) [XUU49936.1]
GH73 (1): ACRA7N_15505 (FlgJ) [XUU46217.1]
GH75 (1): ACRA7N_20890 [XUU47223.1]
GH77 (1): ACRA7N_24220 (MalQ) [XUU47837.1]
GH102 (1): ACRA7N_20600 (MltA) [XUU47171.1]
GH103 (2): ACRA7N_14530 [XUU46030.1]; ACRA7N_18255 (MltB) [XUU46735.1]
GH123 (1): ACRA7N_13190 [XUU45781.1]
GH186 (1): ACRA7N_09380 (MdoG) [XUU49840.1]
GHnc (1): ACRA7N_22040 [XUU47427.1]
GT1 (1): ACRA7N_03240 [XUU50527.1]
GT2 (12): ACRA7N_15150 [XUU46148.1]; ACRA7N_25130 [XUU48007.1]; ACRA7N_15160 [XUU46150.1]; ACRA7N_13405 [XUU45823.1]; ACRA7N_17125 [XUU46520.1]; ACRA7N_14820 [XUU46085.1]; ACRA7N_00480 (BcsA) [XUU48191.1]; ACRA7N_11280 (ArnC) [XUU50197.1]; ACRA7N_18270 (PgaC) [XUU46738.1]; ACRA7N_09385 (MdoH) [XUU49841.1]; ACRA7N_12445 [XUU50413.1]; ACRA7N_25170 [XUU48015.1]
GT4 (9): ACRA7N_08165 [XUU49613.1]; ACRA7N_08075 [XUU49597.1]; ACRA7N_25150 [XUU48011.1]; ACRA7N_08060 [XUU49594.1]; ACRA7N_08070 [XUU49596.1]; ACRA7N_25120 [XUU48005.1]; ACRA7N_08170 [XUU49614.1]; ACRA7N_25155 [XUU48012.1]; ACRA7N_15155 [XUU46149.1]
GT4+GT4+GT4 (1): ACRA7N_08160 [XUU49612.1]
GT5 (1): ACRA7N_24260 (GlgA) [XUU47845.1]
GT9 (6): ACRA7N_25160 [XUU48013.1]; ACRA7N_25145 (RfaQ) [XUU48010.1]; ACRA7N_25110 (RfaF) [XUU48003.1]; ACRA7N_13895 [XUU45914.1]; ACRA7N_25115 (RfaC) [XUU48004.1]; ACRA7N_25135 [XUU48008.1]
GT19 (1): ACRA7N_20425 (LpxB) [XUU47137.1]
GT20 (1): ACRA7N_02500 (fragment) [XUU48554.1]
GT26 (1): ACRA7N_00600 (WecG) [XUU48213.1]
GT28 (1): ACRA7N_03495 (MurG) [XUU48744.1]
GT30 (1): ACRA7N_25165 (WaaA) [XUU48014.1]
GT35 (2): ACRA7N_24225 (MalP) [XUU47838.1]; ACRA7N_24255 (GlgP) [XUU47844.1]
GT51 (4): ACRA7N_21455 (MrcB) [XUU47327.1]; ACRA7N_20525 (PbpC) [XUU47156.1]; ACRA7N_24110 (MrcA) [XUU47815.1]; ACRA7N_22725 (MtgA) [XUU47555.1]
GT56 (2): ACRA7N_02465 [XUU48547.1]; ACRA7N_00590 [XUU48211.1]
GT83 (1): ACRA7N_11295 (ArnT) [XUU50199.1]
GT119 (2): ACRA7N_06010 (MrdB) [XUU49214.1]; ACRA7N_03490 (FtsW) [XUU48743.1]
GT120 (1): ACRA7N_00595 (WzyE) [XUU48212.1]
GT121 (2): ACRA7N_23035 [XUU47614.1]; ACRA7N_25125 [XUU48006.1]
GT125 (1): ACRA7N_15165 [XUU46151.1]
GTnc (1): ACRA7N_12450 [XUU50414.1]
CE4+GH153 (1): ACRA7N_18275 (PgaB) [XUU46739.1]
CE9 (1): ACRA7N_06170 (NagA) [XUU49239.1]
CE11 (1): ACRA7N_03525 (LpxC) [XUU48750.1]
AA10 (1): ACRA7N_18690 [XUU46811.1]
CBM34+GH13 (1): ACRA7N_04880 (MalZ) [XUU48997.1]
CBM48+GH13 (2): ACRA7N_24275 (GlgB) [XUU47848.1]; ACRA7N_24270 (GlgX) [XUU47847.1]
CBM50 (4): ACRA7N_03810 (NlpD) [XUU48805.1]; ACRA7N_14625 (MepM) [XUU46048.1]; ACRA7N_14980 (LysM) [XUU46117.1]; ACRA7N_20880 (ActS) [XUU47221.1]
CBM50+CBM50 (1): ACRA7N_01695 (AmiB) [XUU48403.1]

This is Serratia nematodiphila G5.M166.